# Butanoate metabolism - Streptomyces tuirus
KEGG pathway stui00650
Organism: Streptomyces tuirus (Prokaryotes > Bacteria > Actinomycetota > Streptomyces)
Genes are placed on KEGG's reference pathway by orthology. The organism may not use every step.
Class: Metabolism > Carbohydrate metabolism

GABA (gamma-Aminobutyrate) shunt (module M00027, complete in this genome)
1) L-Glutamate => 4-Aminobutanoate. L-Glutamate <=> 4-Aminobutanoate + CO2 (R00261, EC 4.1.1.15). Catalysed by glutamate decarboxylase: GCM10017668_38970.
2) 4-Aminobutanoate <=> Succinate semialdehyde. 4-Aminobutanoate + 2-Oxoglutarate <=> Succinate semialdehyde + L-Glutamate (R01648, EC 2.6.1.19). Catalysed by 4-aminobutyrate aminotransferase: GCM10017668_57890, GCM10017668_64500; 4-aminobutyrate aminotransferase / (S)-3-amino-2-methylpropionate transaminase / 5-aminovalerate transaminase: GCM10017668_51620.
3) Succinate semialdehyde => Succinate. Succinate semialdehyde + NAD+ + H2O <=> Succinate + NADH + H+ (R00713, EC 1.2.1.16). Catalysed by succinate-semialdehyde dehydrogenase / glutarate-semialdehyde dehydrogenase: gabD1 (GCM10017668_07980), gabD2 (GCM10017668_43290), ssdA (GCM10017668_62420), GCM10017668_64510. Alternatively: Succinate semialdehyde + NADP+ + H2O <=> Succinate + NADPH + H+ (R00714, EC 1.2.1.16, 1.2.1.79). Catalysed by succinate-semialdehyde dehydrogenase / glutarate-semialdehyde dehydrogenase: gabD1, gabD2, ssdA, GCM10017668_64510.

Ketone body biosynthesis, acetyl-CoA => acetoacetate/3-hydroxybutyrate/acetone (module M00088, partly present)
1) Acetyl-CoA <=> Acetoacetyl-CoA. 2 Acetyl-CoA <=> CoA + Acetoacetyl-CoA (R00238, EC 2.3.1.9). Catalysed by acetyl-CoA C-acetyltransferase: GCM10017668_27920, GCM10017668_49110, GCM10017668_60870, atoB (GCM10017668_65600).
2) Acetoacetyl-CoA + Acetyl-CoA => (S)-3-Hydroxy-3-methylglutaryl-CoA. Reaction R01978. No gene is listed for this step.
3) (S)-3-Hydroxy-3-methylglutaryl-CoA => Acetoacetate + Acetyl-CoA. (S)-3-Hydroxy-3-methylglutaryl-CoA <=> Acetyl-CoA + Acetoacetate (R01360, EC 4.1.3.4). Catalysed by hydroxymethylglutaryl-CoA lyase: GCM10017668_24990.
4) Acetoacetate <=> (R)-3-Hydroxybutanoate. (R)-3-Hydroxybutanoate + NAD+ <=> Acetoacetate + NADH + H+ (R01361, EC 1.1.1.30). Catalysed by 3-hydroxybutyrate dehydrogenase: GCM10017668_64000.
5) From the product of step 3: Acetoacetate => Acetone. Reaction R01366. No gene is listed for this step.

Further reactions
- Acetoacetate <=> Acetoacetyl-CoA. Succinyl-CoA + Acetoacetate <=> Succinate + Acetoacetyl-CoA (R00410, EC 2.8.3.5). Catalysed by 3-oxoacid CoA-transferase subunit A: GCM10017668_60550; 3-oxoacid CoA-transferase subunit B: GCM10017668_60540.
- Acetoacetate => Acetoacetyl-CoA. ATP + Acetoacetate + CoA <=> AMP + Diphosphate + Acetoacetyl-CoA (R01357, EC 6.2.1.16). Catalysed by acetoacetyl-CoA synthetase: GCM10017668_09670.
- Propan-2-ol <=> Acetone. Propan-2-ol + NAD+ <=> Acetone + NADH + H+ (R10703, EC 1.1.1.-). Catalysed by alcohol dehydrogenase: GCM10017668_65400; NAD+-dependent secondary alcohol dehydrogenase Adh1: GCM10017668_62630.
- Succinate <=> Fumarate. Quinone + Succinate <=> Hydroquinone + Fumarate (R02164, EC 1.3.5.1). Catalysed by succinate dehydrogenase flavoprotein subunit: GCM10017668_44050, sdhA (GCM10017668_46370), sdhA (GCM10017668_63090); succinate dehydrogenase iron-sulfur subunit: GCM10017668_44040, GCM10017668_46360, GCM10017668_63100; succinate dehydrogenase cytochrome b subunit: GCM10017668_44070, GCM10017668_63080; succinate dehydrogenase membrane anchor subunit: GCM10017668_44060.
- Pyruvate => (S)-2-Acetolactate. (S)-2-Acetolactate + CO2 <=> 2 Pyruvate (R00226, EC 2.2.1.6). Catalysed by acetolactate synthase I/II/III large subunit: GCM10017668_24890, GCM10017668_50180; acetolactate synthase I/III small subunit: ilvH (GCM10017668_50190).
- Pyruvate => Acetyl-CoA. 2 Reduced ferredoxin + Acetyl-CoA + CO2 + 2 H+ <=> 2 Oxidized ferredoxin + Pyruvate + CoA (R01196, EC 1.2.7.11). Catalysed by 2-oxoglutarate/2-oxoacid ferredoxin oxidoreductase subunit alpha: GCM10017668_41900; 2-oxoglutarate/2-oxoacid ferredoxin oxidoreductase subunit beta: GCM10017668_41890.
- Crotonoyl-CoA <=> (S)-3-Hydroxybutanoyl-CoA. (S)-3-Hydroxybutanoyl-CoA <=> Crotonoyl-CoA + H2O (R03026, EC 4.2.1.17). Catalysed by enoyl-CoA hydratase: GCM10017668_49640; 3-hydroxyacyl-CoA dehydrogenase / enoyl-CoA hydratase / 3-hydroxybutyryl-CoA epimerase: GCM10017668_60880.
- (S)-3-Hydroxybutanoyl-CoA <=> Acetoacetyl-CoA. (S)-3-Hydroxybutanoyl-CoA + NAD+ <=> Acetoacetyl-CoA + NADH + H+ (R01975, EC 1.1.1.35). Catalysed by 3-hydroxyacyl-CoA dehydrogenase / enoyl-CoA hydratase / 3-hydroxybutyryl-CoA epimerase: GCM10017668_60880.
- (S)-3-Hydroxybutanoyl-CoA <=> Acetoacetyl-CoA. (S)-3-Hydroxybutanoyl-CoA + NADP+ <=> Acetoacetyl-CoA + NADPH + H+ (R01976, EC 1.1.1.157). Catalysed by 3-hydroxybutyryl-CoA dehydrogenase: GCM10017668_11670, GCM10017668_35740, GCM10017668_48970, GCM10017668_58350.
- (S)-3-Hydroxybutanoyl-CoA <=> (R)-3-Hydroxybutanoyl-CoA (R03276, EC 5.1.2.3). Catalysed by 3-hydroxyacyl-CoA dehydrogenase / enoyl-CoA hydratase / 3-hydroxybutyryl-CoA epimerase: GCM10017668_60880.
- Crotonoyl-CoA => Butanoyl-CoA. Butanoyl-CoA + NADP+ <=> Crotonoyl-CoA + NADPH + H+ (R09738, EC 1.3.1.86). Catalysed by crotonyl-CoA reductase: GCM10017668_58330.
- Maleic acid <=> Fumarate (R01087, EC 5.2.1.1). Catalysed by maleate isomerase: GCM10017668_25410.

Modules complete in this genome
- GABA (gamma-Aminobutyrate) shunt (M00027)
